# Carbon fixation pathways in prokaryotes - Borrelia venezuelensis
KEGG pathway bvw00720
Organism: Borrelia venezuelensis (Prokaryotes > Bacteria > Spirochaetota > Borrelia)
The steps and any description are KEGG's general ones. This genome's genes are matched to them by orthology.
Class: Metabolism > Energy metabolism

Phosphate acetyltransferase-acetate kinase pathway, acetyl-CoA => acetate (module M00579, complete in this genome):
1) Acetyl-CoA <=> Acetyl phosphate. Acetyl-CoA + Orthophosphate <=> CoA + Acetyl phosphate (R00230, EC 2.3.1.8). Catalysed by phosphate acetyltransferase: pta (bvRMA01_000589).
2) Acetyl phosphate <=> Acetate. ATP + Acetate <=> ADP + Acetyl phosphate (R00315, EC 2.7.2.1). Catalysed by acetate kinase: bvRMA01_000626.

Further reactions:
  Acetoacetyl-CoA => Acetyl-CoA. 2 Acetyl-CoA <=> CoA + Acetoacetyl-CoA (R00238, EC 2.3.1.9). Catalysed by acetyl-CoA C-acetyltransferase: bvRMA01_000106.
  10-Formyltetrahydrofolate => 5,10-Methenyltetrahydrofolate. 5,10-Methenyltetrahydrofolate + H2O <=> 10-Formyltetrahydrofolate + H+ (R01655, EC 3.5.4.9). Catalysed by methylenetetrahydrofolate dehydrogenase (NADP+) / methenyltetrahydrofolate cyclohydrolase: bvRMA01_000026.
  5,10-Methenyltetrahydrofolate => 5,10-Methylenetetrahydrofolate. 5,10-Methylenetetrahydrofolate + NADP+ <=> 5,10-Methenyltetrahydrofolate + NADPH (R01220, EC 1.5.1.5). Catalysed by methylenetetrahydrofolate dehydrogenase (NADP+) / methenyltetrahydrofolate cyclohydrolase: bvRMA01_000026.

Modules complete in this genome:
  Phosphate acetyltransferase-acetate kinase pathway, acetyl-CoA => acetate (M00579)
